Hydrogen sulfide biosynthesis in Tenacibaculum skagerrakense

Class: Sulfur metabolism. Proteins placed by automatic annotation (unreviewed entries).

Sub-pathway: sulfite from sulfate
Step 2 of 3: adenylyl-sulfate kinase (EC 2.7.1.25). Genes: cysC (EV195_10556, A0A4R2NTA5)
  adenosine 5'-phosphosulfate + ATP = 3'-phosphoadenylyl sulfate + ADP + H(+) [RHEA:24152]
